Organism: Beta vulgaris subsp. vulgaris
Source: MapMan bin assignment (MapMan store resource 534)

Genes assigned to this bin (1):
- bv1_019130_zzxq

MapMan bin: Protein biosynthesis > organelle machinery > mitochondrial ribosome biogenesis > large ribosomal subunit proteome > component bL19m
Identifier: 17.6.1.2.17
Parent bin: Protein biosynthesis > organelle machinery > mitochondrial ribosome biogenesis > large ribosomal subunit proteome
